geranyl diphosphate biosynthesis

Organism: Amaranthus hypochondriacus
Source: AhypochondriacusCyc enzyme list, placed on PMN pathways by enzyme name (computationally predicted pathway/genome database)

Reactions in order:
1. prenyl diphosphate + 3-methylbut-3-en-1-yl diphosphate => geranyl diphosphate + diphosphate (EC 2.5.1.1; GPPSYN-RXN)
   enzyme: geranyl diphosphate synthase, encoded by AH013252, AH014856, AH016884, AH009784, AH002543

Genes (5): AH013252, AH014856, AH016884, AH009784, AH002543

Identifier: PWY-5122
Synonyms: GPP biosynthesis
Pathway class: All-trans Polyprenyl Diphosphate Biosynthesis
Linked pathways: 3-methylbut-3-en-1-yl diphosphate -> methylerythritol phosphate pathway I
Evidence in the reference record: experimental

Summary (from the reference record of this pathway):
General Information: geranyl diphosphate (geranyl pyrophosphate, GPP) is the universal precursor of several classes of compounds, including the monoterpenes, a diverse group of compounds crucial for numerous biological roles. In plants monoterpenes are involved in defence against herbivores and pathogens, allelopathic interactions and pollination. Monoterpenes are also amongst the most important constituents of flavorings and fragrances for human consumption and can serve as therapeutic agents in human medicine (for review see [PMID 11069698]). GPP is produced by geranyl pyrophosphate synthases which catalyze the condensation of 3-methylbut-3-en-1-yl diphosphate (isopentenyl pyrophosphate, IPP) with prenyl diphosphate (dimethylallyl pyrophosphate, DMAPP) following a head-to-tail mechanism. In plants GPP is synthesized in plastids; IPP and DMAPP originate from the methylerythritol phosphate pathway I.
